Bisphenol degradation in Clostridium ljungdahlii (strain ATCC 55383 / DSM 13528 / PETC)
Subsystem of Path2Models BMID000000141971, a genome-scale metabolic model of Clostridium ljungdahlii (strain ATCC 55383 / DSM 13528 / PETC). It holds 1 reaction and 1 gene.
The model assigns no subsystems; reactions are grouped by the KEGG pathway of their KEGG reaction, so a group may be only a fragment of its pathway. Arrows are two-way because the pipeline did not curate directions.

1. R06891 (MNXR16972_i), EC 1.1.1.-
   H(+) + NADH(2-) + 4'-hydroxyacetophenone ⇌ 4-(1-hydroxyethyl)phenol + NAD(+)  (intracellular)
   Genes: CLJU_c23460
   KEGG R06891